Organism: Citrus clementina
Source: MapMan bin assignment (PLAZA 5.0)

Pyrroline-5-carboxylate synthetase (2):
- LOC18038188 (delta-1-pyrroline-5-carboxylate synthase)
- LOC18044634 (delta-1-pyrroline-5-carboxylate synthase)

Pyrroline-5-carboxylate reductase (1):
- LOC18032970 (pyrroline-5-carboxylate reductase)

MapMan bin: Amino acid metabolism > biosynthesis > glutamate family > glutamate-derived amino acids > proline > main pathway
Identifier: 4.1.1.1.4.1
Parent bin: Amino acid metabolism > biosynthesis > glutamate family > glutamate-derived amino acids > proline
Child terms with annotated genes: Amino acid metabolism > biosynthesis > glutamate family > glutamate-derived amino acids > proline > main pathway > pyrroline-5-carboxylate synthetase (2); Amino acid metabolism > biosynthesis > glutamate family > glutamate-derived amino acids > proline > main pathway > pyrroline-5-carboxylate reductase (1)
